Protein translocation > chloroplast > outer envelope TOC translocation system > regulatory kinase (KOG1)
Aquilegia oxysepala, MapMan bin assignment (PLAZA 5.0)

Identifier: 23.1.2.6
Parent bin: Protein translocation > chloroplast > outer envelope TOC translocation system

Genes assigned to this bin (1):
- Aqoxy5G04051
